Urea cycle in Darwinula stevensoni

Class: Nitrogen metabolism. Proteins placed by automatic annotation (unreviewed entries).

Sub-pathway: L-ornithine and urea from L-arginine
Step 1 of 1: arginase (EC 3.5.3.1). Genes: DSTB1V02_LOCUS2514 (A0A7R9A4I5)
  L-arginine + H2O = urea + L-ornithine [RHEA:20569]

Not placed at a step:
Other members. Genes: DSTB1V02_LOCUS13995 (A0A7R9AHS2), DSTB1V02_LOCUS14289 (A0A7R9AII0)
